Organism: Trochodendron aralioides
Source: MapMan bin assignment (PLAZA 5.0)

PH-sensor protein (2):
TAR376G0195 TAR628G0971

Xanthophyll cycle (6):
TAR362G0441, TAR376G0016, TAR376G0143, TAR628G0235, TAR628G1519, TAR633G2681

Regulatory protein (3):
TAR365G1134, TAR636G2152, TAR142G0001

Regulatory protein (1):
TAR383G0506

MapMan bin: Photosynthesis > photophosphorylation > photosystem II > photosynthetic acclimation > non-photochemical quenching (NPQ) > qE/qZ-type quenching
Identifier: 1.1.1.5.3.1
Parent bin: Photosynthesis > photophosphorylation > photosystem II > photosynthetic acclimation > non-photochemical quenching (NPQ)
Child terms with annotated genes: Photosynthesis > photophosphorylation > photosystem II > photosynthetic acclimation > non-photochemical quenching (NPQ) > qE/qZ-type quenching > pH-sensor protein (PsbS) (2); Photosynthesis > photophosphorylation > photosystem II > photosynthetic acclimation > non-photochemical quenching (NPQ) > qE/qZ-type quenching > xanthophyll cycle (6); Photosynthesis > photophosphorylation > photosystem II > photosynthetic acclimation > non-photochemical quenching (NPQ) > qE/qZ-type quenching > regulatory protein (FLAP1) (3); Photosynthesis > photophosphorylation > photosystem II > photosynthetic acclimation > non-photochemical quenching (NPQ) > qE/qZ-type quenching > regulatory protein (DLDG1) (1)
